CDP-diacylglycerol biosynthesis in Sphaerisporangium krabiense

Class: Phospholipid metabolism. Proteins placed by automatic annotation (unreviewed entries).

Sub-pathway: CDP-diacylglycerol from sn-glycerol 3-phosphate
Step 3 of 3: phosphatidate cytidylyltransferase (EC 2.7.7.41). Genes: BJ981_005698 (A0A7W9DT90)
  a 1,2-diacyl-sn-glycero-3-phosphate + CTP + H(+) = a CDP-1,2-diacyl-sn-glycerol + diphosphate [RHEA:16229]
